Aminobenzoate degradation - Afipia carboxidovorans OM4
KEGG pathway oco00627
Organism: Afipia carboxidovorans OM4 (Prokaryotes > Bacteria > Alphaproteobacteria > Afipia)
Genes are placed on KEGG's reference pathway by orthology. The organism may not use every step.
Class: Metabolism > Xenobiotics biodegradation and metabolism

[Reactions]
Benzoyl phosphate => Benzoate. Benzoyl phosphate + H2O <=> Benzoate + Orthophosphate (R01421, EC 3.6.1.7). Catalysed by acylphosphatase: OCA4_c22690.
Phenol => 4-Hydroxybenzoate. 4-Hydroxybenzoate <=> Phenol + CO2 (R01238, EC 4.1.1.61). Catalysed by flavin prenyltransferase: OCA4_c19970.
Benzonitrile => Benzoate. Benzonitrile + 2 H2O <=> Benzoate + Ammonia (R05591, EC 3.5.5.1). Catalysed by nitrilase: OCA4_c12710.
Benzamide => Benzoate. Benzamide + H2O <=> Benzoate + Ammonia (R05590, EC 3.5.1.4). Catalysed by amidase: OCA4_c04050.
